L-arginine biosynthesis in Leptospira perdikensis

Class: Amino-acid biosynthesis. Proteins placed by automatic annotation (unreviewed entries).

Sub-pathway: N(2)-acetyl-L-ornithine from L-glutamate
Step 1 of 4: amino-acid N-acetyltransferase (EC 2.3.1.1); glutamate N-acetyltransferase (EC 2.3.1.35). Genes: argJ (EHQ49_12020, A0A4R9JEM2)
  L-glutamate + acetyl-CoA = N-acetyl-L-glutamate + CoA + H(+) [RHEA:24292]
  N(2)-acetyl-L-ornithine + L-glutamate = N-acetyl-L-glutamate + L-ornithine [RHEA:15349]
Step 2 of 4: acetylglutamate kinase (EC 2.7.2.8). Genes: argB (EHQ49_07645, A0A4R9JJ13)
  N-acetyl-L-glutamate + ATP = N-acetyl-L-glutamyl 5-phosphate + ADP [RHEA:14629]
Step 3 of 4: N-acetyl-gamma-glutamyl-phosphate reductase (EC 1.2.1.38). Genes: argC (EHQ49_15405, A0A4V6QLW6)
  N-acetyl-L-glutamate 5-semialdehyde + phosphate + NADP(+) = N-acetyl-L-glutamyl 5-phosphate + NADPH + H(+) [RHEA:21588]

Sub-pathway: carbamoyl phosphate from bicarbonate
Step 1 of 1: carbamoyl-phosphate synthase (glutamine-hydrolyzing) (EC 6.3.5.5). Genes: carA (EHQ49_05770, A0A4R9JJU1)
  hydrogencarbonate + L-glutamine + 2 ATP + H2O = carbamoyl phosphate + L-glutamate + 2 ADP + phosphate + 2 H(+) [RHEA:18633]
  L-glutamine + H2O = L-glutamate + NH4(+) [RHEA:15889]
Step 1 of 1: carbamoyl-phosphate synthase (glutamine-hydrolyzing) (EC 6.3.5.5); carbamoyl-phosphate synthase (ammonia) (EC 6.3.4.16). Genes: carB (EHQ49_16435, A0A4R9JFN0)
  hydrogencarbonate + L-glutamine + 2 ATP + H2O = carbamoyl phosphate + L-glutamate + 2 ADP + phosphate + 2 H(+) [RHEA:18633]
  hydrogencarbonate + NH4(+) + 2 ATP = carbamoyl phosphate + 2 ADP + phosphate + 2 H(+) [RHEA:18029]

Sub-pathway: L-arginine from L-ornithine and carbamoyl phosphate
Step 2 of 3: argininosuccinate synthase (EC 6.3.4.5). Genes: argG (EHQ49_02330, A0A4R9JJW9)
  L-citrulline + L-aspartate + ATP = 2-(N(omega)-L-arginino)succinate + AMP + diphosphate + H(+) [RHEA:10932]
Step 3 of 3: argininosuccinate lyase (EC 4.3.2.1). Genes: argH (EHQ49_14790, A0A4R9JD85)
  2-(N(omega)-L-arginino)succinate = fumarate + L-arginine [RHEA:24020]
